Reactions with no subsystem in Flavobacterium frigidarium (part 1 of 3)
Subsystem of Flavobacterium_frigidarium_A4_bc51_testmultiplegenomes (TheMEMOLab/SalmonMicrobialGenomeAtlas_SMGA), a genome-scale metabolic model of Flavobacterium frigidarium. It holds 266 reactions and 204 genes.

1. Ferrocytochrome c oxygen oxidoreductase (R_rxn00058), EC 1.7.2.1, 1.9.3.1
   4 H+ + O2 + 4 Ferrocytochrome c-553 → 2 H2O + 4 Ferricytochrome c-553  (cytosol)
   Genes: Flavobacterium_frigidarium_A4_bc51__testmultiplegenomes.RAST.CDS.2833 or Flavobacterium_frigidarium_A4_bc51__testmultiplegenomes.RAST.CDS.2832 or Flavobacterium_frigidarium_A4_bc51__testmultiplegenomes.RAST.CDS.2849 or Flavobacterium_frigidarium_A4_bc51__testmultiplegenomes.RAST.CDS.2850

2. polyphosphate kinase (R_rxn00104), EC 2.7.4.1
   ATP + H+ + Diphosphate ⇌ ADP + Inorganic triphosphate  (cytosol)
   Genes: Flavobacterium_frigidarium_A4_bc51__testmultiplegenomes.RAST.CDS.2122 or Flavobacterium_frigidarium_A4_bc51__testmultiplegenomes.RAST.CDS.317

3. adenylate kinase Inorganic triphosphate (R_rxn10052)
   AMP + Inorganic triphosphate ⇌ ADP + Diphosphate  (cytosol)
   Genes: Flavobacterium_frigidarium_A4_bc51__testmultiplegenomes.RAST.CDS.1842

4. R_rxn42230, EC 2.5.1.17
   2 ATP + Reduced-Flavoproteins + 2 Cbi(II) ⇌ 3 H+ + 2 Inorganic triphosphate + 2 Adenosyl cobinamide + Oxidized-Flavoproteins  (cytosol)
   Genes: Flavobacterium_frigidarium_A4_bc51__testmultiplegenomes.RAST.CDS.3279

5. Adenosine 3 5 bisphosphate 3 phosphohydrolase (R_rxn00137), EC 3.1.3.7
   H2O + Adenosine 3',5'-bisphosphate → Phosphate + AMP  (cytosol)
   Genes: unknown gene

6. Acetamide amidohydrolase (R_rxn00231), EC 3.5.1.4
   H2O + Acetamide → Ammonium + Acetate  (cytosol)
   Genes: Flavobacterium_frigidarium_A4_bc51__testmultiplegenomes.RAST.CDS.1051

7. S Malate oxygen oxidoreductase (R_rxn00264), EC 1.1.3.3
   O2 + L-Malate → Hydrogen peroxide + Oxaloacetate  (cytosol)
   Genes: Flavobacterium_frigidarium_A4_bc51__testmultiplegenomes.RAST.CDS.90

8. CTP pyruvate 2 O phosphotransferase (R_rxn00411), EC 2.7.1.40
   Pyruvate + CTP → H+ + Phosphoenolpyruvate + CDP  (cytosol)
   Genes: Flavobacterium_frigidarium_A4_bc51__testmultiplegenomes.RAST.CDS.2552

9. UTP pyruvate 2 O phosphotransferase (R_rxn00460), EC 2.7.1.40
   Pyruvate + UTP → H+ + UDP + Phosphoenolpyruvate  (cytosol)
   Genes: Flavobacterium_frigidarium_A4_bc51__testmultiplegenomes.RAST.CDS.2552

10. ATP D fructose 6 phosphotransferase (R_rxn00547), EC 2.7.1.1, 2.7.1.4
   ATP + D-Fructose → H+ + ADP + D-Fructose 6-phosphate  (cytosol)
   Genes: Flavobacterium_frigidarium_A4_bc51__testmultiplegenomes.RAST.CDS.704 or Flavobacterium_frigidarium_A4_bc51__testmultiplegenomes.RAST.CDS.1645 or Flavobacterium_frigidarium_A4_bc51__testmultiplegenomes.RAST.CDS.2839

11. D glucose 6 phosphate aldose ketose isomerase (R_rxn00558), EC 5.3.1.9
   D-Glucose 6-phosphate ⇌ D-Fructose 6-phosphate  (cytosol)
   Genes: Flavobacterium_frigidarium_A4_bc51__testmultiplegenomes.RAST.CDS.2454 or Flavobacterium_frigidarium_A4_bc51__testmultiplegenomes.RAST.CDS.2543

12. D mannose 6 phosphate aldose ketose isomerase (R_rxn00559), EC 5.3.1.8
   D-Mannose 6-phosphate ⇌ D-Fructose 6-phosphate  (cytosol)
   Genes: Flavobacterium_frigidarium_A4_bc51__testmultiplegenomes.RAST.CDS.1735

13. Glycerone phosphate phosphohydrolase (R_rxn00743), EC 3.1.3.1, 3.1.3.2
   H2O + Dihydroxyacetone phosphate → Phosphate + Dihydroxyacetone  (cytosol)
   Genes: Flavobacterium_frigidarium_A4_bc51__testmultiplegenomes.RAST.CDS.3212

14. Lactose galactohydrolase (R_rxn00816), EC 3.2.1.108, 3.2.1.23
   H2O + Lactose ⇌ D-Glucose + D-Galactose  (cytosol)
   Genes: Flavobacterium_frigidarium_A4_bc51__testmultiplegenomes.RAST.CDS.914 or Flavobacterium_frigidarium_A4_bc51__testmultiplegenomes.RAST.CDS.948

15. Dihydrolipoamide NAD plus oxidoreductase (R_rxn01241), EC 1.8.1.4
   NAD+ + Dihydrolipoamide ⇌ H+ + NADH + Lipoamide  (cytosol)
   Genes: (Flavobacterium_frigidarium_A4_bc51__testmultiplegenomes.RAST.CDS.13 or Flavobacterium_frigidarium_A4_bc51__testmultiplegenomes.RAST.CDS.12 or Flavobacterium_frigidarium_A4_bc51__testmultiplegenomes.RAST.CDS.1250) or Flavobacterium_frigidarium_A4_bc51__testmultiplegenomes.RAST.CDS.13

16. 3 Hydroxy 2 methylpropanoate NAD plus oxidoreductase (R_rxn01480), EC 1.1.1.31
   NAD+ + 3-Hydroxy-2-methylpropanoate ⇌ H+ + NADH + 2-Methyl-3-oxopropanoate  (cytosol)
   Genes: Flavobacterium_frigidarium_A4_bc51__testmultiplegenomes.RAST.CDS.289 or Flavobacterium_frigidarium_A4_bc51__testmultiplegenomes.RAST.CDS.3115

17. Nomega Nomega dimethyl L arginine dimethylamidohydrolase (R_rxn01819), EC 3.5.3.18
   H2O + dmlarg → L-Citrulline + Dimethylamine  (cytosol)
   Genes: Flavobacterium_frigidarium_A4_bc51__testmultiplegenomes.RAST.CDS.1786

18. O Succinylbenzoyl CoA 1 4 dihydroxy 2 naphthoate lyase (R_rxn02898), EC 4.1.3.36
   O-Succinylbenzoyl-CoA → CoA + 1,4-Dihydroxy-2-naphthoate  (cytosol)
   Genes: Flavobacterium_frigidarium_A4_bc51__testmultiplegenomes.RAST.CDS.428

19. S 2 Aceto 2 hydroxybutanoate pyruvate lyase carboxylating (R_rxn03194), EC 2.2.1.6
   Hydroxy ethyl Thiamin diphosphate + 2-Oxobutanoate ⇌ Thiamine diphosphate + (S)-2-Aceto-2-hydroxybutanoate  (cytosol)
   Genes: Flavobacterium_frigidarium_A4_bc51__testmultiplegenomes.RAST.CDS.591 and Flavobacterium_frigidarium_A4_bc51__testmultiplegenomes.RAST.CDS.590

20. GramNegativeBiomass auto biomass (bio1)
   40.1102 ATP + 35.5403 H2O + 0.00280616 Thiamine diphosphate + 0.00280616 Riboflavin + 0.00280616 NAD+ + 0.00280616 Fe2+ + 0.00280616 Iron (Fe3+) + 0.00280616 NADP+ + 0.219088 L-Glutamate + 0.219088 L-Glutamine + 0.00280616 CoA + 0.0908319 UTP + 0.00280616 FMN + 0.00280616 FAD + 0.00280616 Pyridoxal 5'-phosphate + 0.127801 L-Methionine + 0.00280616 S-Adenosyl-L-methionine + 0.179456 L-Serine + 0.427934 L-Alanine + 0.00280616 Reduced glutathione + 0.00280616 Protoheme + 0.135407 GTP + 0.200831 L-Aspartate + 0.50987 Glycine + 0.00280616 UDP-N-acetyl-D-glucosamine + 0.285438 L-Lysine + 0.200831 L-Asparagine + 0.0841036 CTP + 0.00280616 Sulfate + 0.246697 L-Arginine + 0.0472019 L-Tryptophan + 0.154519 L-Phenylalanine + 0.120677 L-Tyrosine + 0.0761465 L-Cysteine + 0.00280616 5,6,7,8-Tetrahydrofolate + 0.00280616 10-Formyltetrahydrofolate + 0.00280616 5-Methyltetrahydrofolate + 0.00280616 Biotin + 0.375389 L-Leucine + 0.0210866 DATP + 0.00280616 Putrescine + 0.0792636 L-Histidine + 0.352233 L-Valine + 0.184355 L-Proline + 0.211073 L-Threonine + 0.00280616 Adenosylcobalamin + 0.0109599 DGTP + 0.00280616 Spermidine + 0.0210866 DTTP + 0.241799 L-Isoleucine + 0.0109599 DCTP + 0.00280616 Siroheme + 0.0250106 Undecaprenyl diphosphate + 0.00280616 Potassium + 0.00280616 Zinc + 0.00280616 ACP + 0.00280616 Calcium + 0.00280616 Copper + 0.00280616 Magnesium + 0.00280616 Manganese + 0.00280616 Chloride + 0.00280616 Co2+ + 0.00280616 Menaquinone 8 + 0.00280616 Ubiquinone-8 + 0.00280616 2-Demethylmenaquinone 8 + 0.0250106 Core oligosaccharide lipid A + 0.0311453 Phosphatidylglycerol (dioctadecanoyl, n-C18:0) + 0.0311453 Phosphatidylethanolamine (dioctadecanoyl, n-C18:0) + 0.0250106 PGP + 0.0311453 Cardiolipin (tetraoctadecanoyl, n-C18:0) + proteinsynth + dnarep + rnatrans → 40 H+ + 40 ADP + 39.9972 Phosphate + Biomass: total + 0.484611 Diphosphate + 0.00280616 5,6-Dimethylbenzimidazole + 0.00280616 Cobinamide + 0.00280616 Apoprotein + 0.0250106 PGPm1  (cytosol)

21. Peptidoglycan subunit synthesis (R_rxn10199)
   Undecaprenyl-diphospho-N-acetylmuramoyl-(N-acetylglucosamine)-L-ala-D-glu-meso-2,6-diaminopimeloyl-D-ala-D-ala + PGPm1 → Undecaprenyl diphosphate + PGP  (cytosol)
   Genes: unknown gene

22. ATP L selenomethione S adenosyltransferase (R_rxn03264), EC 2.5.1.6
   ATP + H2O + Selenomethionine → H+ + Phosphate + Diphosphate + Se-Adenosylselenomethionine  (cytosol)
   Genes: Flavobacterium_frigidarium_A4_bc51__testmultiplegenomes.RAST.CDS.1935

23. dTDP 6 deoxy L mannose NADP plus 4 oxidoreductase (R_rxn03269), EC 1.1.1.133
   NADP+ + gdprmn ⇌ H+ + NADPH + gdpormn  (cytosol)
   Genes: Flavobacterium_frigidarium_A4_bc51__testmultiplegenomes.RAST.CDS.1762

24. R06063 (R_rxn04132)
   H2O + 5-Hydroxyisourate → H+ + CO2 + alltn_R  (cytosol)
   Genes: unknown gene

25. R06064 (R_rxn04133)
   H2O + 5-Hydroxyisourate → H+ + CO2 + Allantoin  (cytosol)
   Genes: unknown gene

26. FACOAL140ISO (R_rxn05247), EC 6.2.1.3
   ATP + CoA + Fatty acid (Iso-C14:0) → Diphosphate + AMP + itdcoa  (cytosol)
   Genes: Flavobacterium_frigidarium_A4_bc51__testmultiplegenomes.RAST.CDS.1380

27. isotetradecanoyl 1 acylglycerol 3 phosphate O acyltransferase (R_rxn10216), EC 2.3.1.51
   itdcoa + 1itdecg3p → H+ + CoA + pai14  (cytosol)
   Genes: Flavobacterium_frigidarium_A4_bc51__testmultiplegenomes.RAST.CDS.2733

28. isotetradecanoyl phosphatidate cytidylyltransferase (R_rxn10222), EC 2.7.7.41
   CTP + pai14 → H+ + Diphosphate + cdpditdecg  (cytosol)
   Genes: Flavobacterium_frigidarium_A4_bc51__testmultiplegenomes.RAST.CDS.118

29. isotetradecanoyl CDPdiacylglycerol serine O phosphatidyltransferase (R_rxn10228), EC 2.7.8.8
   L-Serine + cdpditdecg → 2 H+ + CMP + psi14  (cytosol)
   Genes: Flavobacterium_frigidarium_A4_bc51__testmultiplegenomes.RAST.CDS.1755

30. isotetradecanoyl phosphatidylserine decarboxylase (R_rxn10234), EC 4.1.1.65
   2 H+ + psi14 → CO2 + pei14  (cytosol)
   Genes: Flavobacterium_frigidarium_A4_bc51__testmultiplegenomes.RAST.CDS.117

31. isotetradecanoyl Diacylglycerol kinase (R_rxn10255), EC 2.7.1.107
   ATP + 12ditdglyc ⇌ ADP + pai14  (cytosol)
   Genes: Flavobacterium_frigidarium_A4_bc51__testmultiplegenomes.RAST.CDS.1266

32. FACOAL150anteiso (R_rxn05248), EC 6.2.1.3
   ATP + CoA + Fatty acid (Anteiso-C15:0) → Diphosphate + AMP + aipdcoa  (cytosol)
   Genes: Flavobacterium_frigidarium_A4_bc51__testmultiplegenomes.RAST.CDS.1380

33. anteisopentadecanoyl 1 acylglycerol 3 phosphate O acyltransferase (R_rxn10218), EC 2.3.1.51
   aipdcoa + 1aipdecg3p → H+ + CoA + paai15  (cytosol)
   Genes: Flavobacterium_frigidarium_A4_bc51__testmultiplegenomes.RAST.CDS.2733

34. anteisopentadecanoyl phosphatidate cytidylyltransferase (R_rxn10224), EC 2.7.7.41
   CTP + paai15 → H+ + Diphosphate + cdpdaipdecg  (cytosol)
   Genes: Flavobacterium_frigidarium_A4_bc51__testmultiplegenomes.RAST.CDS.118

35. anteisopentadecanoyl CDPdiacylglycerol serine O phosphatidyltransferase (R_rxn10230), EC 2.7.8.8
   L-Serine + cdpdaipdecg → 2 H+ + CMP + psai15  (cytosol)
   Genes: Flavobacterium_frigidarium_A4_bc51__testmultiplegenomes.RAST.CDS.1755

36. anteisopentadecanoyl phosphatidylserine decarboxylase (R_rxn10236), EC 4.1.1.65
   2 H+ + psai15 → CO2 + peai15  (cytosol)
   Genes: Flavobacterium_frigidarium_A4_bc51__testmultiplegenomes.RAST.CDS.117

37. anteisopentadecanoyl Diacylglycerol kinase (R_rxn10257), EC 2.7.1.107
   ATP + 12daipdglyc ⇌ ADP + paai15  (cytosol)
   Genes: Flavobacterium_frigidarium_A4_bc51__testmultiplegenomes.RAST.CDS.1266

38. FACOAL150ISO (R_rxn05249), EC 6.2.1.3
   ATP + CoA + Fatty acid (Iso-C15:0) → Diphosphate + AMP + ipdcoa  (cytosol)
   Genes: Flavobacterium_frigidarium_A4_bc51__testmultiplegenomes.RAST.CDS.1380

39. isopentadecanoyl 1 acylglycerol 3 phosphate O acyltransferase (R_rxn10217), EC 2.3.1.51
   ipdcoa + 1ipdecg3p → H+ + CoA + pai15  (cytosol)
   Genes: Flavobacterium_frigidarium_A4_bc51__testmultiplegenomes.RAST.CDS.2733

40. isopentadecanoyl phosphatidate cytidylyltransferase (R_rxn10223), EC 2.7.7.41
   CTP + pai15 → H+ + Diphosphate + cdpdipdecg  (cytosol)
   Genes: Flavobacterium_frigidarium_A4_bc51__testmultiplegenomes.RAST.CDS.118

41. isopentadecanoyl CDPdiacylglycerol serine O phosphatidyltransferase (R_rxn10229), EC 2.7.8.8
   L-Serine + cdpdipdecg → 2 H+ + CMP + psi15  (cytosol)
   Genes: Flavobacterium_frigidarium_A4_bc51__testmultiplegenomes.RAST.CDS.1755

42. isopentadecanoyl phosphatidylserine decarboxylase (R_rxn10235), EC 4.1.1.65
   2 H+ + psi15 → CO2 + pei15  (cytosol)
   Genes: Flavobacterium_frigidarium_A4_bc51__testmultiplegenomes.RAST.CDS.117

43. isopentadecanoyl Diacylglycerol kinase (R_rxn10256), EC 2.7.1.107
   ATP + 12dipdglyc ⇌ ADP + pai15  (cytosol)
   Genes: Flavobacterium_frigidarium_A4_bc51__testmultiplegenomes.RAST.CDS.1266

44. FACOAL160ISO (R_rxn05250), EC 6.2.1.3
   ATP + CoA + Fatty acid (iso-C16:0) → Diphosphate + AMP + ihdcoa  (cytosol)
   Genes: Flavobacterium_frigidarium_A4_bc51__testmultiplegenomes.RAST.CDS.1380

45. isohexadecanoyl 1 acylglycerol 3 phosphate O acyltransferase (R_rxn10219), EC 2.3.1.51
   ihdcoa + 1ihdecg3p → H+ + CoA + pai16  (cytosol)
   Genes: Flavobacterium_frigidarium_A4_bc51__testmultiplegenomes.RAST.CDS.2733

46. isohexadecanoyl phosphatidate cytidylyltransferase (R_rxn10225), EC 2.7.7.41
   CTP + pai16 → H+ + Diphosphate + cdpdihdecg  (cytosol)
   Genes: Flavobacterium_frigidarium_A4_bc51__testmultiplegenomes.RAST.CDS.118

47. isohexadecanoyl CDPdiacylglycerol serine O phosphatidyltransferase (R_rxn10231), EC 2.7.8.8
   L-Serine + cdpdihdecg → 2 H+ + CMP + psi16  (cytosol)
   Genes: Flavobacterium_frigidarium_A4_bc51__testmultiplegenomes.RAST.CDS.1755

48. isohexadecanoyl phosphatidylserine decarboxylase (R_rxn10237), EC 4.1.1.65
   2 H+ + psi16 → CO2 + pei16  (cytosol)
   Genes: Flavobacterium_frigidarium_A4_bc51__testmultiplegenomes.RAST.CDS.117

49. FACOAL170anteiso (R_rxn05251), EC 6.2.1.3
   ATP + CoA + Fatty acid (Anteiso-C17:0) → Diphosphate + AMP + aihpdcoa  (cytosol)
   Genes: Flavobacterium_frigidarium_A4_bc51__testmultiplegenomes.RAST.CDS.1380

50. anteisoheptadecanoyl 1 acylglycerol 3 phosphate O acyltransferase (R_rxn10215), EC 2.3.1.51
   aihpdcoa + 1aihpdecg3p → H+ + CoA + paai17  (cytosol)
   Genes: Flavobacterium_frigidarium_A4_bc51__testmultiplegenomes.RAST.CDS.2733

51. anteisoheptadecanoyl phosphatidate cytidylyltransferase (R_rxn10221), EC 2.7.7.41
   CTP + paai17 → H+ + Diphosphate + cdpdaihpdecg  (cytosol)
   Genes: Flavobacterium_frigidarium_A4_bc51__testmultiplegenomes.RAST.CDS.118

52. anteisoheptadecanoyl CDPdiacylglycerol serine O phosphatidyltransferase (R_rxn10227), EC 2.7.8.8
   L-Serine + cdpdaihpdecg → 2 H+ + CMP + psai17  (cytosol)
   Genes: Flavobacterium_frigidarium_A4_bc51__testmultiplegenomes.RAST.CDS.1755

53. anteisoheptadecanoyl phosphatidylserine decarboxylase (R_rxn10233), EC 4.1.1.65
   2 H+ + psai17 → CO2 + peai17  (cytosol)
   Genes: Flavobacterium_frigidarium_A4_bc51__testmultiplegenomes.RAST.CDS.117

54. anteisoheptadecanoyl Diacylglycerol kinase (R_rxn10254), EC 2.7.1.107
   ATP + 12daihdglyc ⇌ ADP + paai17  (cytosol)
   Genes: Flavobacterium_frigidarium_A4_bc51__testmultiplegenomes.RAST.CDS.1266

55. FACOAL170ISO (R_rxn05252), EC 6.2.1.3
   ATP + CoA + Fatty acid (Iso-C17:0) → Diphosphate + AMP + ihpdcoa  (cytosol)
   Genes: Flavobacterium_frigidarium_A4_bc51__testmultiplegenomes.RAST.CDS.1380

56. isoheptadecanoyl 1 acylglycerol 3 phosphate O acyltransferase (R_rxn10214), EC 2.3.1.51
   ihpdcoa + 1ihpdecg3p → H+ + CoA + pai17  (cytosol)
   Genes: Flavobacterium_frigidarium_A4_bc51__testmultiplegenomes.RAST.CDS.2733

57. isoheptadecanoyl phosphatidate cytidylyltransferase (R_rxn10220), EC 2.7.7.41
   CTP + pai17 → H+ + Diphosphate + cdpdihpdecg  (cytosol)
   Genes: Flavobacterium_frigidarium_A4_bc51__testmultiplegenomes.RAST.CDS.118

58. isoheptadecanoyl CDPdiacylglycerol serine O phosphatidyltransferase (R_rxn10226), EC 2.7.8.8
   L-Serine + cdpdihpdecg → 2 H+ + CMP + psi17  (cytosol)
   Genes: Flavobacterium_frigidarium_A4_bc51__testmultiplegenomes.RAST.CDS.1755

59. isoheptadecanoyl phosphatidylserine decarboxylase (R_rxn10232), EC 4.1.1.65
   2 H+ + psi17 → CO2 + pei17  (cytosol)
   Genes: Flavobacterium_frigidarium_A4_bc51__testmultiplegenomes.RAST.CDS.117

60. isoheptadecanoyl Diacylglycerol kinase (R_rxn10253), EC 2.7.1.107
   ATP + 12dihdglyc ⇌ ADP + pai17  (cytosol)
   Genes: Flavobacterium_frigidarium_A4_bc51__testmultiplegenomes.RAST.CDS.1266

61. 4 methyl 3 hydroxy hexanoyl ACP hydro lyase (R_rxn05361), EC 4.2.1.0
   4-methyl-3-hydroxy-hexanoyl-ACP ⇌ H2O + 4mthex2eACP  (cytosol)
   Genes: Flavobacterium_frigidarium_A4_bc51__testmultiplegenomes.RAST.CDS.756 or Flavobacterium_frigidarium_A4_bc51__testmultiplegenomes.RAST.CDS.598

62. 4 methyl trans hex 2 enoyl ACP NAD plus oxidoreductase A specific (R_rxn05433), EC 1.3.1.0
   H+ + NADH + 4mthex2eACP → NAD+ + 4mhexACP  (cytosol)
   Genes: Flavobacterium_frigidarium_A4_bc51__testmultiplegenomes.RAST.CDS.221

63. 10 methyl 3 hydroxy dodecanoyl ACP hydro lyase (R_rxn05373), EC 4.2.1.0
   10m3hddcaACP ⇌ H2O + 10mtddec2eACP  (cytosol)
   Genes: Flavobacterium_frigidarium_A4_bc51__testmultiplegenomes.RAST.CDS.598 or Flavobacterium_frigidarium_A4_bc51__testmultiplegenomes.RAST.CDS.756

64. 10 methyl trans dodec 2 enoyl ACP NAD plus oxidoreductase A specific (R_rxn05436), EC 1.3.1.0
   H+ + NADH + 10mtddec2eACP → NAD+ + 10mddcaACP  (cytosol)
   Genes: Flavobacterium_frigidarium_A4_bc51__testmultiplegenomes.RAST.CDS.221

65. 14 methyl 3 hydroxy hexa decanoyl ACP hydro lyase (R_rxn05381), EC 4.2.1.0
   14m3hpalmACP ⇌ H2O + 14mtpalm2eACP  (cytosol)
   Genes: Flavobacterium_frigidarium_A4_bc51__testmultiplegenomes.RAST.CDS.598 or Flavobacterium_frigidarium_A4_bc51__testmultiplegenomes.RAST.CDS.756

66. 14 methyl trans hexa dec 2 enoyl ACP NAD plus oxidoreductase A specific (R_rxn05438), EC 1.3.1.0
   H+ + NADH + 14mtpalm2eACP → NAD+ + 14mpalmACP  (cytosol)
   Genes: Flavobacterium_frigidarium_A4_bc51__testmultiplegenomes.RAST.CDS.221

67. 5 methyl 3 hydroxy hexanoyl ACP hydro lyase (R_rxn05386), EC 4.2.1.0
   5m3hhexACP ⇌ H2O + 5mthex2eACP  (cytosol)
   Genes: Flavobacterium_frigidarium_A4_bc51__testmultiplegenomes.RAST.CDS.598 or Flavobacterium_frigidarium_A4_bc51__testmultiplegenomes.RAST.CDS.756

68. 5 methyl trans hex 2 enoyl ACP NAD plus oxidoreductase A specific (R_rxn05439), EC 1.3.1.0
   H+ + NADH + 5mthex2eACP → NAD+ + 5mhexACP  (cytosol)
   Genes: Flavobacterium_frigidarium_A4_bc51__testmultiplegenomes.RAST.CDS.221

69. 7 methyl 3 hydroxy octanoyl ACP hydro lyase (R_rxn05390), EC 4.2.1.0
   7m3hocACP ⇌ H2O + 7mtoct2eACP  (cytosol)
   Genes: Flavobacterium_frigidarium_A4_bc51__testmultiplegenomes.RAST.CDS.756 or Flavobacterium_frigidarium_A4_bc51__testmultiplegenomes.RAST.CDS.598

70. 7 methyl trans oct 2 enoyl ACP NAD plus oxidoreductase A specific (R_rxn05440), EC 1.3.1.0
   H+ + NADH + 7mtoct2eACP → NAD+ + 7mocACP  (cytosol)
   Genes: Flavobacterium_frigidarium_A4_bc51__testmultiplegenomes.RAST.CDS.221

71. 11 methyl 3 hydroxy dodecanoyl ACP hydro lyase (R_rxn05398), EC 4.2.1.0
   11m3hddcaACP ⇌ H2O + 11mtddec2eACP  (cytosol)
   Genes: Flavobacterium_frigidarium_A4_bc51__testmultiplegenomes.RAST.CDS.598 or Flavobacterium_frigidarium_A4_bc51__testmultiplegenomes.RAST.CDS.756

72. 11 methyl trans dodec 2 enoyl ACP NAD plus oxidoreductase A specific (R_rxn05442), EC 1.3.1.0
   H+ + NADH + 11mtddec2eACP → NAD+ + 11mddcaACP  (cytosol)
   Genes: Flavobacterium_frigidarium_A4_bc51__testmultiplegenomes.RAST.CDS.221

73. 15 methyl 3 hydroxy hexa decanoyl ACP hydro lyase (R_rxn05406), EC 4.2.1.0
   15m3hpalmACP ⇌ H2O + 15mtpalm2eACP  (cytosol)
   Genes: Flavobacterium_frigidarium_A4_bc51__testmultiplegenomes.RAST.CDS.598 or Flavobacterium_frigidarium_A4_bc51__testmultiplegenomes.RAST.CDS.756

74. 15 methyl trans hexa dec 2 enoyl ACP NAD plus oxidoreductase A specific (R_rxn05444), EC 1.3.1.0
   H+ + NADH + 15mtpalm2eACP → NAD+ + 15mpalmACP  (cytosol)
   Genes: Flavobacterium_frigidarium_A4_bc51__testmultiplegenomes.RAST.CDS.221

75. 6 methyl trans oct 2 enoyl ACP NAD plus oxidoreductase A specific (R_rxn05434), EC 1.3.1.0
   H+ + NADH + 6mtoct2eACP → NAD+ + 6mocACP  (cytosol)
   Genes: Flavobacterium_frigidarium_A4_bc51__testmultiplegenomes.RAST.CDS.221

76. 8 methyl trans dec 2 enoyl ACP NAD plus oxidoreductase A specific (R_rxn05435), EC 1.3.1.0
   H+ + NADH + 8mtdec2eACP → NAD+ + 8mdcaACP  (cytosol)
   Genes: Flavobacterium_frigidarium_A4_bc51__testmultiplegenomes.RAST.CDS.221

77. 12 methyl trans tetra dec 2 enoyl ACP NAD plus oxidoreductase A specific (R_rxn05437), EC 1.3.1.0
   H+ + NADH + 12mtmrs2eACP → NAD+ + 12mmyrsACP  (cytosol)
   Genes: Flavobacterium_frigidarium_A4_bc51__testmultiplegenomes.RAST.CDS.221

78. 9 methyl trans dec 2 enoyl ACP NAD plus oxidoreductase A specific (R_rxn05441), EC 1.3.1.0
   H+ + NADH + 9mtdec2eACP → NAD+ + 9mdcaACP  (cytosol)
   Genes: Flavobacterium_frigidarium_A4_bc51__testmultiplegenomes.RAST.CDS.221

79. 13 methyl trans tetra dec 2 enoyl ACP NAD plus oxidoreductase A specific (R_rxn05443), EC 1.3.1.0
   H+ + NADH + 13mtmrs2eACP → NAD+ + 13mmyrsACP  (cytosol)
   Genes: Flavobacterium_frigidarium_A4_bc51__testmultiplegenomes.RAST.CDS.221

80. 4 methyl trans pent 2 enoyl ACP NAD plus oxidoreductase A specific (R_rxn05445), EC 1.3.1.0
   H+ + NADH + 4mtpent2eACP → NAD+ + 4mpentACP  (cytosol)
   Genes: Flavobacterium_frigidarium_A4_bc51__testmultiplegenomes.RAST.CDS.221

81. 6 methyl trans hept 2 enoyl ACP NAD plus oxidoreductase A specific (R_rxn05446), EC 1.3.1.0
   H+ + NADH + 6mthept2eACP → NAD+ + 6mheptACP  (cytosol)
   Genes: Flavobacterium_frigidarium_A4_bc51__testmultiplegenomes.RAST.CDS.221

82. 8 methyl trans non 2 enoyl ACP NAD plus oxidoreductase A specific (R_rxn05447), EC 1.3.1.0
   H+ + NADH + 8mtnon2eACP → NAD+ + 8mnonACP  (cytosol)
   Genes: Flavobacterium_frigidarium_A4_bc51__testmultiplegenomes.RAST.CDS.221

83. 10 methyl trans undec 2 enoyl ACP NAD plus oxidoreductase A specific (R_rxn05448), EC 1.3.1.0
   H+ + NADH + 10mtundec2eACP → NAD+ + 10mundecACP  (cytosol)
   Genes: Flavobacterium_frigidarium_A4_bc51__testmultiplegenomes.RAST.CDS.221

84. 12 methyl trans tridec 2 enoyl ACP NAD plus oxidoreductase A specific (R_rxn05449), EC 1.3.1.0
   H+ + NADH + 12mttritec2eACP → NAD+ + 12mtridecACP  (cytosol)
   Genes: Flavobacterium_frigidarium_A4_bc51__testmultiplegenomes.RAST.CDS.221

85. 14 methyl trans pentadec 2 enoyl ACP NAD plus oxidoreductase A specific (R_rxn05450), EC 1.3.1.0
   H+ + NADH + 14mtpentdec2eACP → NAD+ + 14mpentdecACP  (cytosol)
   Genes: Flavobacterium_frigidarium_A4_bc51__testmultiplegenomes.RAST.CDS.221

86. Acyl carrier protein acetyltransferase (R_rxn05457)
   CoA + Myristoyl-ACP (n-C14:0ACP) ⇌ Tetradecanoyl-CoA (n-C14:0CoA) + ACP  (cytosol)
   Genes: Flavobacterium_frigidarium_A4_bc51__testmultiplegenomes.RAST.CDS.2921

87. stearyl ACP acyl carrier protein transferase (R_rxn05459), EC 2.3.1.3
   H+ + CoA + Octadecanoyl-ACP (n-C18:0ACP) ⇌ ACP + Stearoyl-CoA (n-C18:0CoA)  (cytosol)
   Genes: Flavobacterium_frigidarium_A4_bc51__testmultiplegenomes.RAST.CDS.2921

88. acyl acyl carrier protein synthetase n C14 1 (R_rxn08015), EC 6.2.1.20
   ATP + ACP + Tetradecenoate (n-C14:1) → 2 H+ + Diphosphate + AMP + Cis-tetradec-7-enoyl-[acyl-carrier protein] (n-C14:1)  (cytosol)
   Genes: Flavobacterium_frigidarium_A4_bc51__testmultiplegenomes.RAST.CDS.600 or Flavobacterium_frigidarium_A4_bc51__testmultiplegenomes.RAST.CDS.2556

89. 1 tetradec 7 enoyl sn glycerol 3 phosphate O acyltransferase n C14 1 (R_rxn08085), EC 2.3.1.51
   H+ + Cis-tetradec-7-enoyl-[acyl-carrier protein] (n-C14:1) + 1-tetradec-7-enoyl-sn-glycerol 3-phosphate → ACP + 1,2-ditetradec-7-enoyl-sn-glycerol 3-phosphate  (cytosol)
   Genes: Flavobacterium_frigidarium_A4_bc51__testmultiplegenomes.RAST.CDS.2733

90. acyl acyl carrier protein synthetase n C16 1 (R_rxn08017), EC 6.2.1.20
   ATP + ACP + Hexadecenoate (n-C16:1) → 2 H+ + Diphosphate + AMP + Cis-hexadec-9-enoyl-[acyl-carrier protein] (n-C16:1)  (cytosol)
   Genes: Flavobacterium_frigidarium_A4_bc51__testmultiplegenomes.RAST.CDS.600 or Flavobacterium_frigidarium_A4_bc51__testmultiplegenomes.RAST.CDS.2556

91. 1 hexadec 7 enoyl sn glycerol 3 phosphate O acyltransferase n C16 1 (R_rxn08087), EC 2.3.1.51
   H+ + Cis-hexadec-9-enoyl-[acyl-carrier protein] (n-C16:1) + 1-hexadec-9-enoyl-sn-glycerol 3-phosphate → ACP + 1,2-dihexadec-9-enoyl-sn-glycerol 3-phosphate  (cytosol)
   Genes: Flavobacterium_frigidarium_A4_bc51__testmultiplegenomes.RAST.CDS.2733

92. laurate acyl carrier protein ligase (R_rxn08020), EC 6.2.1.20
   ATP + ACP + Dodecanoate (n-C12:0) → H+ + Diphosphate + AMP + Dodecanoyl-ACP (n-C12:0ACP)  (cytosol)
   Genes: Flavobacterium_frigidarium_A4_bc51__testmultiplegenomes.RAST.CDS.2556 or Flavobacterium_frigidarium_A4_bc51__testmultiplegenomes.RAST.CDS.600

93. 1 tetradecanoyl sn glycerol 3 phosphate O acyltransferase n C12 0 (R_rxn08083), EC 2.3.1.51
   H+ + Dodecanoyl-ACP (n-C12:0ACP) + 1-dodecanoyl-sn-glycerol 3-phosphate → ACP + 1,2-didodecanoyl-sn-glycerol 3-phosphate  (cytosol)
   Genes: Flavobacterium_frigidarium_A4_bc51__testmultiplegenomes.RAST.CDS.2733

94. CDP diacylglycerol synthetase n C12 0 (R_rxn08306), EC 2.7.7.41
   CTP + 1,2-didodecanoyl-sn-glycerol 3-phosphate → H+ + Diphosphate + CDP-1,2-didodecanoylglycerol  (cytosol)
   Genes: Flavobacterium_frigidarium_A4_bc51__testmultiplegenomes.RAST.CDS.118

95. Phosphatidylserine syntase n C12 0 (R_rxn09205), EC 2.7.8.8
   L-Serine + CDP-1,2-didodecanoylglycerol → 2 H+ + CMP + Phosphatidylserine (didodecanoyl, n-C12:0)  (cytosol)
   Genes: Flavobacterium_frigidarium_A4_bc51__testmultiplegenomes.RAST.CDS.1755

96. Phosphatidylserine decarboxylase n C12 0 (R_rxn09197), EC 4.1.1.65
   2 H+ + Phosphatidylserine (didodecanoyl, n-C12:0) → CO2 + Phosphatidylethanolamine (didodecanoyl, n-C12:0)  (cytosol)
   Genes: Flavobacterium_frigidarium_A4_bc51__testmultiplegenomes.RAST.CDS.117

97. glycerol 3 phosphate acyltransferase C12 0 (R_rxn08546), EC 2.3.1.15
   Glycerol 3-phosphate + Dodecanoyl-ACP (n-C12:0ACP) → ACP + 1-dodecanoyl-sn-glycerol 3-phosphate  (cytosol)
   Genes: Flavobacterium_frigidarium_A4_bc51__testmultiplegenomes.RAST.CDS.600 or Flavobacterium_frigidarium_A4_bc51__testmultiplegenomes.RAST.CDS.2556

98. Lysophospholipase L1 2 acylglycerophosphotidate n C12 0 periplasm (R_rxn08796), EC 3.1.1.5
   H2O + 1-dodecanoyl-sn-glycerol 3-phosphate ⇌ H+ + Glycerol 3-phosphate + Dodecanoate (n-C12:0)  (cytosol)
   Genes: Flavobacterium_frigidarium_A4_bc51__testmultiplegenomes.RAST.CDS.301

99. Lysophospholipase L1 2 acylglycerophosphoethanolamine n C12 0 periplasm (R_rxn08803), EC 3.1.1.5
   H2O + 1-Acyl-sn-glycero-3-phosphoethanolamine (n-C12:0) ⇌ H+ + Sn-Glycero-3-phosphoethanolamine + Dodecanoate (n-C12:0)  (cytosol)
   Genes: Flavobacterium_frigidarium_A4_bc51__testmultiplegenomes.RAST.CDS.301

100. Lysophospholipase L1 2 acylglycerophosphoglycerol n C12 0 periplasm (R_rxn08810), EC 3.1.1.5
   H2O + 1-Acyl-sn-glycero-3-phosphoglycerol (n-C12:0) ⇌ H+ + Dodecanoate (n-C12:0) + Glycerophosphoglycerol  (cytosol)
   Genes: Flavobacterium_frigidarium_A4_bc51__testmultiplegenomes.RAST.CDS.301

101. Lysophospholipase L2 2 acylglycerophosphotidate n C12 0 (R_rxn08817), EC 3.1.1.5
   H2O + 2-dodecanoyl-sn-glycerol 3-phosphate ⇌ 2 H+ + Glycerol 3-phosphate + Dodecanoate (n-C12:0)  (cytosol)
   Genes: Flavobacterium_frigidarium_A4_bc51__testmultiplegenomes.RAST.CDS.301

102. Lysophospholipase L2 2 acylglycerophosphoethanolamine n C12 0 (R_rxn08838), EC 3.1.1.5
   H2O + 2-Acyl-sn-glycero-3-phosphoethanolamine (n-C12:0) ⇌ H+ + Sn-Glycero-3-phosphoethanolamine + Dodecanoate (n-C12:0)  (cytosol)
   Genes: Flavobacterium_frigidarium_A4_bc51__testmultiplegenomes.RAST.CDS.301

103. Lysophospholipase L2 2 acylglycerophosphoglycerol n C12 0 (R_rxn08845), EC 3.1.1.5
   H2O + 2-Acyl-sn-glycero-3-phosphoglycerol (n-C12:0) ⇌ H+ + Dodecanoate (n-C12:0) + Glycerophosphoglycerol  (cytosol)
   Genes: Flavobacterium_frigidarium_A4_bc51__testmultiplegenomes.RAST.CDS.301

104. Glycerophosphodiester phosphodiesterase (R_rxn08669), EC 3.1.4.46
   H2O + Glycerophosphoglycerol → H+ + Glycerol 3-phosphate + Glycerol  (cytosol)
   Genes: Flavobacterium_frigidarium_A4_bc51__testmultiplegenomes.RAST.CDS.1672 or Flavobacterium_frigidarium_A4_bc51__testmultiplegenomes.RAST.CDS.3241 or Flavobacterium_frigidarium_A4_bc51__testmultiplegenomes.RAST.CDS.3065 or Flavobacterium_frigidarium_A4_bc51__testmultiplegenomes.RAST.CDS.2005

105. glycerol 3 phosphate acyltransferase C14 1 (R_rxn08548), EC 2.3.1.15
   2 H+ + Glycerol 3-phosphate + Cis-tetradec-7-enoyl-[acyl-carrier protein] (n-C14:1) → ACP + 1-tetradec-7-enoyl-sn-glycerol 3-phosphate  (cytosol)
   Genes: Flavobacterium_frigidarium_A4_bc51__testmultiplegenomes.RAST.CDS.2556 or Flavobacterium_frigidarium_A4_bc51__testmultiplegenomes.RAST.CDS.600